Organism: Petunia axillaris
Source: MapMan bin assignment (PLAZA 5.0)

Genes assigned to this bin (4):
Peaxi162Scf00786g00434, Peaxi162Scf00074g00929, Peaxi162Scf00016g01142, Peaxi162Scf00770g00126

MapMan bin: Enzyme classification > EC_6 ligases > EC_6.2 ligase forming carbon-sulfur bond
Identifier: 50.6.2
Parent bin: Enzyme classification > EC_6 ligases
